KBase model GCF_000020785.1: Ubiquinone and other terpenoid-quinone biosynthesis
Organism: Hydrogenobaculum sp. Y04AAS1
11 reactions and 2 genes.
The model file names no subsystems; reactions are grouped by the subsystem or pathway that their identifiers have in BiGG, VMH, KEGG or MetaCyc, so a group may be only a fragment of its pathway.

1. L-Tyrosine:2-oxoglutarate aminotransferase (rxn00527_c0), EC 2.6.1.1, 2.6.1.5, 2.6.1.57
   2-Oxoglutarate + L-Tyrosine <=> L-Glutamate + p-hydroxyphenylpyruvate  (cytosol)
   Genes: HY04AAS1_RS02170 or HY04AAS1_RS05745
   KEGG R00734

2. rxn03397_c0, EC 2.1.1.201
   S-Adenosyl-L-methionine + 2-Octaprenyl-6-methoxy-1,4-benzoquinone => S-Adenosyl-homocysteine + H+ + 2-Octaprenyl-3-methyl-6-methoxy-1,4-benzoquinone  (cytosol)
   KEGG R04990

3. 2-Octaprenyl-3-methyl-6-methoxy-1,4-benzoquinone ,NADPH2:oxygen oxidoreductase (rxn04139_c0), EC 1.14.13.-
   NADPH + O2 + H+ + 2-Octaprenyl-3-methyl-6-methoxy-1,4-benzoquinone => H2O + NADP + 2-Octaprenyl-3-methyl-5-hydroxy-6-methoxy-1,4-benzoquinone  (cytosol)
   KEGG R06146

4. 3-demethylubiquinone-9 3-o-methyltransferase (rxn11946_c0), EC 2.1.1.64
   S-Adenosyl-L-methionine + 2-Octaprenyl-3-methyl-5-hydroxy-6-methoxy-1,4-benzoquinone => S-Adenosyl-homocysteine + H+ + Ubiquinone-8  (cytosol)
   KEGG R05614

5. S-adenosyl-L-methionine:3-(all-trans-octaprenyl)benzene-1,2-diol 2-O-methyltransferase (rxn03395_c0), EC 2.1.1.222
   S-Adenosyl-L-methionine + 2-Octaprenyl-6-hydroxyphenol => S-Adenosyl-homocysteine + H+ + 2-Octaprenyl-6-methoxyphenol  (cytosol)
   KEGG R04988

6. (1R,6R)-6-hydroxy-2-succinylcyclohexa-2,4-diene-1-carboxylate hydrolyase (2-succinylbenzoate-forming) (rxn02832_c0), EC 4.2.1.113
   SHCHC => H2O + Succinylbenzoate  (cytosol)
   KEGG R04031

7. O-Succinylbenzoate:CoA ligase (AMP-forming) (rxn02831_c0), EC 6.2.1.26
   ATP + CoA + Succinylbenzoate => PPi + AMP + H+ + Succinylbenzoyl-CoA  (cytosol)
   KEGG R04030

8. O-Succinylbenzoyl-CoA 1,4-dihydroxy-2-naphthoate-lyase (rxn02898_c0), EC 4.1.3.36
   Succinylbenzoyl-CoA => CoA + 1-4-Dihydroxy-2-naphthoate  (cytosol)
   KEGG R04150

9. all-trans-octaprenyl-diphosphate:4-hydroxybenzoate 3-octaprenyltransferase (rxn03893_c0), EC 2.5.1.-, 2.5.1.39
   4-Hydroxybenzoate + Farnesylfarnesylgeraniol => PPi + H+ + 3-Octaprenyl-4-hydroxybenzoate  (cytosol)
   KEGG R05615

10. 3-octaprenyl-4-hydroxybenzoate carboxy-lyase (rxn03393_c0), EC 4.1.1.-
   H+ + 3-Octaprenyl-4-hydroxybenzoate => CO2 + 2-Octaprenylphenol  (cytosol)
   KEGG R04986

11. Chorismate hydroxymutase (rxn01258_c0), EC 5.4.4.2, 5.4.99.6
   Chorismate => Isochorismate  (cytosol)
   KEGG R01717